5-phospho-alpha-D-ribose 1-diphosphate biosynthesis in Marininema halotolerans

Class: Metabolic intermediate biosynthesis. Proteins placed by automatic annotation (unreviewed entries).

Sub-pathway: 5-phospho-alpha-D-ribose 1-diphosphate from D-ribose 5-phosphate (route I)
Step 1 of 1: ribose-phosphate diphosphokinase (EC 2.7.6.1). Genes: prs (SAMN05444972_101206, A0A1I6NWV3), prs (SAMN05444972_109157, A0A1I6TC27)
  D-ribose 5-phosphate + ATP = 5-phospho-alpha-D-ribose 1-diphosphate + AMP + H(+) [RHEA:15609]

Not placed at a step:
Member: phosphopentomutase (EC 5.4.2.7). Genes: deoB (SAMN05444972_11145, A0A1I6TT37)
  alpha-D-ribose 1-phosphate = D-ribose 5-phosphate [RHEA:18793]
  2-deoxy-alpha-D-ribose 1-phosphate = 2-deoxy-D-ribose 5-phosphate [RHEA:27658]
